IMP biosynthesis via de novo pathway in Longimonas halophila

Class: Purine metabolism. Proteins placed by automatic annotation (unreviewed entries).

Sub-pathway: IMP from 5-formamido-1-(5-phospho-D-ribosyl)imidazole-4-carboxamide
Step 1 of 1: IMP cyclohydrolase (EC 3.5.4.10); phosphoribosylaminoimidazolecarboxamide formyltransferase (EC 2.1.2.3). Genes: purH (CRI93_14345, A0A2H3P1U7)
  IMP + H2O = 5-formamido-1-(5-phospho-D-ribosyl)imidazole-4-carboxamide [RHEA:18445]
  (6R)-10-formyltetrahydrofolate + 5-amino-1-(5-phospho-beta-D-ribosyl)imidazole-4-carboxamide = 5-formamido-1-(5-phospho-D-ribosyl)imidazole-4-carboxamide + (6S)-5,6,7,8-tetrahydrofolate [RHEA:22192]

Sub-pathway: N(1)-(5-phospho-D-ribosyl)glycinamide from 5-phospho-alpha-D-ribose 1-diphosphate
Step 1 of 2: amidophosphoribosyltransferase (EC 2.4.2.14). Genes: purF (CRI93_00370, A0A2H3P0X5)
  5-phospho-beta-D-ribosylamine + L-glutamate + diphosphate = 5-phospho-alpha-D-ribose 1-diphosphate + L-glutamine + H2O [RHEA:14905]
Step 2 of 2: phosphoribosylamine--glycine ligase (EC 6.3.4.13). Genes: purD (CRI93_01390, A0A2H3NQD7)
  5-phospho-beta-D-ribosylamine + glycine + ATP = N(1)-(5-phospho-beta-D-ribosyl)glycinamide + ADP + phosphate + H(+) [RHEA:17453]

Sub-pathway: N(2)-formyl-N(1)-(5-phospho-D-ribosyl)glycinamide from N(1)-(5-phospho-D-ribosyl)glycinamide (10-formyl THF route)
Step 1 of 1: phosphoribosylglycinamide formyltransferase 1 (EC 2.1.2.2). Genes: purN (CRI93_14350, A0A2H3NKU4)
  N(1)-(5-phospho-beta-D-ribosyl)glycinamide + (6R)-10-formyltetrahydrofolate = N(2)-formyl-N(1)-(5-phospho-beta-D-ribosyl)glycinamide + (6S)-5,6,7,8-tetrahydrofolate + H(+) [RHEA:15053]

Sub-pathway: 5-amino-1-(5-phospho-D-ribosyl)imidazole from N(2)-formyl-N(1)-(5-phospho-D-ribosyl)glycinamide
Step 1 of 2: phosphoribosylformylglycinamidine synthase (EC 6.3.5.3). Genes: purL (CRI93_03750, A0A2H3NPI5), purS (CRI93_00385, A0A2H3NPQ7)
  N(2)-formyl-N(1)-(5-phospho-beta-D-ribosyl)glycinamide + L-glutamine + ATP + H2O = 2-formamido-N(1)-(5-O-phospho-beta-D-ribosyl)acetamidine + L-glutamate + ADP + phosphate + H(+) [RHEA:17129]
Step 1 of 2: phosphoribosylformylglycinamidine synthase (EC 6.3.5.3); glutaminase (EC 3.5.1.2). Genes: purQ (CRI93_06590, A0A2H3P7Q2)
  N(2)-formyl-N(1)-(5-phospho-beta-D-ribosyl)glycinamide + L-glutamine + ATP + H2O = 2-formamido-N(1)-(5-O-phospho-beta-D-ribosyl)acetamidine + L-glutamate + ADP + phosphate + H(+) [RHEA:17129]
  L-glutamine + H2O = L-glutamate + NH4(+) [RHEA:15889]
Step 2 of 2: phosphoribosylformylglycinamidine cyclo-ligase (EC 6.3.3.1). Genes: purM (CRI93_01555, A0A2H3P4J5)
  2-formamido-N(1)-(5-O-phospho-beta-D-ribosyl)acetamidine + ATP = 5-amino-1-(5-phospho-beta-D-ribosyl)imidazole + ADP + phosphate + H(+) [RHEA:23032]

Sub-pathway: 5-amino-1-(5-phospho-D-ribosyl)imidazole-4-carboxylate from 5-amino-1-(5-phospho-D-ribosyl)imidazole (N5-CAIR route)
Step 1 of 2: 5-(carboxyamino)imidazole ribonucleotide synthase (EC 6.3.4.18). Genes: purK (CRI93_08830, A0A2H3NLB8)
  5-amino-1-(5-phospho-beta-D-ribosyl)imidazole + hydrogencarbonate + ATP = 5-carboxyamino-1-(5-phospho-D-ribosyl)imidazole + ADP + phosphate + 2 H(+) [RHEA:19317]
Step 2 of 2: 5-(carboxyamino)imidazole ribonucleotide mutase (EC 5.4.99.18). Genes: purE (CRI93_08825, A0A2H3P4Z5)
  5-carboxyamino-1-(5-phospho-D-ribosyl)imidazole + H(+) = 5-amino-1-(5-phospho-D-ribosyl)imidazole-4-carboxylate [RHEA:13193]

Sub-pathway: 5-amino-1-(5-phospho-D-ribosyl)imidazole-4-carboxamide from 5-amino-1-(5-phospho-D-ribosyl)imidazole-4-carboxylate
Step 1 of 2: phosphoribosylaminoimidazolesuccinocarboxamide synthase (EC 6.3.2.6). Genes: purC (CRI93_02095, A0A2H3P9E4)
  5-amino-1-(5-phospho-D-ribosyl)imidazole-4-carboxylate + L-aspartate + ATP = (2S)-2-[5-amino-1-(5-phospho-beta-D-ribosyl)imidazole-4-carboxamido]succinate + ADP + phosphate + 2 H(+) [RHEA:22628]
Step 2 of 2: adenylosuccinate lyase (EC 4.3.2.2). Genes: CRI93_03040 (A0A2H3NVL9)
  (2S)-2-[5-amino-1-(5-phospho-beta-D-ribosyl)imidazole-4-carboxamido]succinate = 5-amino-1-(5-phospho-beta-D-ribosyl)imidazole-4-carboxamide + fumarate [RHEA:23920]
  N(6)-(1,2-dicarboxyethyl)-AMP = fumarate + AMP [RHEA:16853]
